Nucleotide excision repair - Stomatobaculum sp. F0698
KEGG pathway stom03420
Organism: Stomatobaculum sp. F0698 (Prokaryotes > Bacteria > Clostridia > Stomatobaculum)
Projected from a reference pathway through KEGG orthologs, so not all of it need apply to this organism.
Class: Genetic Information Processing > Replication and repair

Nucleotide excision repair (NER) is a mechanism to recognize and repair bulky DNA damage caused by compounds, environmental carcinogens, and exposure to UV-light. In humans hereditary defects in the NER pathway are linked to at least three diseases: xeroderma pigmentosum (XP), Cockayne syndrome (CS), and trichothiodystrophy (TTD). The repair of damaged DNA involves at least 30 polypeptides within two different sub-pathways of NER known as transcription-coupled repair (TCR-NER) and global genome repair (GGR-NER). TCR refers to the expedited repair of lesions located in the actively transcribed strand of genes by RNA polymerase II (RNAP II). In GGR-NER the first step of damage recognition involves XPC-hHR23B complex together with XPE complex (in prokaryotes, uvrAB complex). The following steps of GGR-NER and TCR-NER are similar.

Genes:
* mfd (QU660_09750): transcription-repair coupling factor [K03723; EC 5.6.2.4]
* uvrA (QU660_07185): excinuclease ABC subunit UvrA [K03701]
* uvrB (QU660_08320): excinuclease ABC subunit UvrB [K03702]
* uvrC (QU660_02555): excinuclease ABC subunit UvrC [K03703]
* QU660_01990: ATP-dependent helicase [K03657; EC 5.6.2.4]
* pcrA (QU660_05200): DNA helicase PcrA [K03657; EC 5.6.2.4]
* polA (QU660_04185): DNA polymerase I [K02335; EC 2.7.7.7]
* ligA (QU660_08295): NAD-dependent DNA ligase LigA [K01972; EC 6.5.1.2]
